Butanoate metabolism - Helicobacter mastomyrinus
KEGG pathway hmy00650
Organism: Helicobacter mastomyrinus (Prokaryotes > Bacteria > Campylobacterota > Helicobacter)
The steps and any description are KEGG's general ones. This genome's genes are matched to them by orthology.
Only part of this genome's gene assignments is listed here.
Class: Metabolism > Carbohydrate metabolism

Reactions
  Pyruvate => (S)-2-Acetolactate. (S)-2-Acetolactate + CO2 <=> 2 Pyruvate (R00226, EC 2.2.1.6). Catalysed by acetolactate synthase I/III small subunit: ilvN (V3I05_06080).
  Pyruvate => Acetyl-CoA. 2 Reduced ferredoxin + Acetyl-CoA + CO2 + 2 H+ <=> 2 Oxidized ferredoxin + Pyruvate + CoA (R01196, EC 1.2.7.1). Catalysed by pyruvate ferredoxin oxidoreductase gamma subunit: V3I05_02710.
